Organism: Pisum sativum
Source: MapMan bin assignment (PLAZA 5.0)

Brassicaceae (10):
Psat7g101520 Psat2g017360 Psat5g304040 Psat5g198400 Psat7g255640 Psat5g143400 Psat7g186680 Psat5g198360 Psat6g107560 Psat1g213720

MapMan bin: Clade-specific metabolism
Identifier: 30
Child terms with annotated genes: Clade-specific metabolism > Brassicaceae (10)
